Organism: Setaria viridis
Source: MapMan bin assignment (PLAZA 5.0)

Genes assigned to this bin (1):
- LOC117863895 (uncharacterized LOC117863895)

MapMan bin: RNA processing > RNA modification > pseudouridylation > tRNA pseudouridine synthase (Pus10)
Identifier: 16.5.3.5
Parent bin: RNA processing > RNA modification > pseudouridylation
